Organism: Cellulomonas algicola. Proteins placed by automatic annotation (unreviewed entries).

Sub-pathway: 5-phospho-alpha-D-ribose 1-diphosphate from D-ribose 5-phosphate (route I)
Step 1 of 1: ribose-phosphate diphosphokinase (EC 2.7.6.1). Genes: prs (CTKZ_19900, A0A401V0G6)
  D-ribose 5-phosphate + ATP = 5-phospho-alpha-D-ribose 1-diphosphate + AMP + H(+) [RHEA:15609]

Pathway: 5-phospho-alpha-D-ribose 1-diphosphate biosynthesis (metabolic intermediate biosynthesis) in Cellulomonas algicola.
